Organism: Aerophototrophica crusticola. Proteins placed by automatic annotation (unreviewed entries).

Sub-pathway: L-histidine from 5-phospho-alpha-D-ribose 1-diphosphate
Step 2 of 9: phosphoribosyl-ATP diphosphatase (EC 3.6.1.31). Genes: hisE (HHL28_16160, A0A858RC21)
  1-(5-phospho-beta-D-ribosyl)-ATP + H2O = 1-(5-phospho-beta-D-ribosyl)-5'-AMP + diphosphate + H(+) [RHEA:22828]
Step 3 of 9: phosphoribosyl-AMP cyclohydrolase (EC 3.5.4.19); phosphoribosyl-ATP diphosphatase (EC 3.6.1.31). Genes: hisI (HHL28_07275, A0A858R5X3)
  1-(5-phospho-beta-D-ribosyl)-5'-AMP + H2O = 1-(5-phospho-beta-D-ribosyl)-5-[(5-phospho-beta-D-ribosylamino)methylideneamino]imidazole-4-carboxamide [RHEA:20049]
  1-(5-phospho-beta-D-ribosyl)-ATP + H2O = 1-(5-phospho-beta-D-ribosyl)-5'-AMP + diphosphate + H(+) [RHEA:22828]
Step 4 of 9: 1-(5-phosphoribosyl)-5-[(5-phosphoribosylamino)methylideneamino]imidazole-4-carboxamide isomerase (EC 5.3.1.16). Genes: hisA (HHL28_16150, A0A858RAM0)
  1-(5-phospho-beta-D-ribosyl)-5-[(5-phospho-beta-D-ribosylamino)methylideneamino]imidazole-4-carboxamide = 5-[(5-phospho-1-deoxy-D-ribulos-1-ylimino)methylamino]-1-(5-phospho-beta-D-ribosyl)imidazole-4-carboxamide [RHEA:15469]
Step 5 of 9: imidazole glycerol-phosphate synthase (EC 4.3.2.10). Genes: hisF (HHL28_16155, A0A858RB56)
  5-[(5-phospho-1-deoxy-D-ribulos-1-ylimino)methylamino]-1-(5-phospho-beta-D-ribosyl)imidazole-4-carboxamide + L-glutamine = D-erythro-1-(imidazol-4-yl)glycerol 3-phosphate + 5-amino-1-(5-phospho-beta-D-ribosyl)imidazole-4-carboxamide + L-glutamate + H(+) [RHEA:24793]
Step 5 of 9: imidazole glycerol-phosphate synthase (EC 4.3.2.10); glutaminase (EC 3.5.1.2). Genes: hisH (HHL28_16140, A0A858RA88)
  5-[(5-phospho-1-deoxy-D-ribulos-1-ylimino)methylamino]-1-(5-phospho-beta-D-ribosyl)imidazole-4-carboxamide + L-glutamine = D-erythro-1-(imidazol-4-yl)glycerol 3-phosphate + 5-amino-1-(5-phospho-beta-D-ribosyl)imidazole-4-carboxamide + L-glutamate + H(+) [RHEA:24793]
  L-glutamine + H2O = L-glutamate + NH4(+) [RHEA:15889]
Step 6 of 9: imidazoleglycerol-phosphate dehydratase (EC 4.2.1.19). Genes: hisB (HHL28_16135, A0A858RCR6)
  D-erythro-1-(imidazol-4-yl)glycerol 3-phosphate = 3-(imidazol-4-yl)-2-oxopropyl phosphate + H2O [RHEA:11040]
Step 9 of 9: histidinol dehydrogenase (EC 1.1.1.23). Genes: hisD (HHL28_10080, A0A858R7K6)
  L-histidinol + 2 NAD(+) + H2O = L-histidine + 2 NADH + 3 H(+) [RHEA:20641]

Pathway: L-histidine biosynthesis (amino-acid biosynthesis) in Aerophototrophica crusticola.
